Organism: Solanum lycopersicum
Source: MapMan bin assignment (MapMan store resource 539)

Genes assigned to this bin (1):
- LOC101259398 (transcription initiation factor TFIID subunit 15)

MapMan bin: RNA biosynthesis > RNA polymerase II-dependent transcription > transcription co-activation > TFIId complex > component TAF15
Identifier: 15.3.4.2.10
Parent bin: RNA biosynthesis > RNA polymerase II-dependent transcription > transcription co-activation > TFIId complex
